# Predicted complex ABCF3-DHFR
Organism: Homo sapiens
Complex Portal accession: CPX-22872

Components:
- DHFR (Dihydrofolate reductase, UniProt P00374)
- ABCF3 (ATP-binding cassette sub-family F member 3, UniProt Q9NUQ8)

hu.MAP: huMAP3_02006.1
Evidence: machine learning method evidence used in automatic assertion (ECO:0008004)